Pathway: Carotenoid biosynthesis - Neisseria chenwenguii
KEGG pathway nei00906
Organism: Neisseria chenwenguii (Prokaryotes > Bacteria > Betaproteobacteria > Neisseria)
Genes are placed on KEGG's reference pathway by orthology. The organism may not use every step.
Class: Metabolism > Metabolism of terpenoids and polyketides

## Reactions
* Geranylgeranyl diphosphate => Prephytoene diphosphate. 2 Geranylgeranyl diphosphate <=> Diphosphate + Prephytoene diphosphate (R02065, EC 2.5.1.32). Catalysed by 15-cis-phytoene synthase: hpnD (BG910_02820).
* Prephytoene diphosphate => 15-cis-Phytoene. Prephytoene diphosphate <=> Diphosphate + 15-cis-Phytoene (R04218, EC 2.5.1.32). Catalysed by 15-cis-phytoene synthase: hpnD.
* Prephytoene diphosphate => 15-cis-Phytoene. Prephytoene diphosphate <=> all-trans-Phytoene + Diphosphate (R07270, EC 2.5.1.32). Catalysed by 15-cis-phytoene synthase: hpnD.
